Transport, extracellular in Actinoplanes philippinensis DSM 43019
Subsystem of EMBL GEMs Actinoplanes philippinensis DSM 43019, a genome-scale metabolic model of Actinoplanes philippinensis DSM 43019. It holds 37 reactions and 27 genes.
The model file names no subsystems; reactions are grouped by the subsystem or pathway that their identifiers have in BiGG, VMH, KEGG or MetaCyc, so a group may be only a fragment of its pathway.

reaction | equation | compartment | EC | gene rule | PMID
ABUTt2r: 4 aminobutyrate reversible transport in via proton symport | 4-Aminobutanoate [extracellular space] + H+ [extracellular space] <=> 4-Aminobutanoate [cytosol] + H+ [cytosol] | several | - | WP_093613380.1 | -
ACALDt: Acetaldehyde reversible transport | Acetaldehyde [extracellular space] <=> Acetaldehyde [cytosol] | several | - | none (spontaneous) | -
ARAB_Dt: D arabinose reversible transport | D Arabinose [extracellular space] <=> D Arabinose [cytosol] | several | - | - | -
ARGt2r: L arganine reversible transport via proton symport | L-Arginine [extracellular space] + H+ [extracellular space] => L-Arginine [cytosol] + H+ [cytosol] | several | - | WP_093608891.1 or WP_093611369.1 | -
ARGt5r: ARGtiDF | L-Arginine [extracellular space] <=> L-Arginine [cytosol] | several | - | WP_093611369.1 | -
BZt: Benzoate transport (diffusion) | Benzoate [extracellular space] <=> Benzoate [cytosol] | several | - | none (spontaneous) | -
CADVt: Lysine/Cadaverine antiporter | 1,5-Diaminopentane [cytosol] + H+ [extracellular space] + L-Lysine [extracellular space] => H+ [cytosol] + L-Lysine [cytosol] + 1,5-Diaminopentane [extracellular space] | several | - | - | -
LYSt5r: LYStiDF | L-Lysine [extracellular space] <=> L-Lysine [cytosol] | several | - | WP_093611369.1 | -
CO2t: CO2 transporter via diffusion | CO2 [extracellular space] <=> CO2 [cytosol] | several | - | none (spontaneous) | -
COt: CO transporter via diffusion | Carbon monoxide [cytosol] <=> Carbon monoxide [extracellular space] | several | - | - | -
D_LACt2: D lactate transport via proton symport | H+ [extracellular space] + D-Lactate [extracellular space] <=> H+ [cytosol] + D-Lactate [cytosol] | several | - | WP_093615833.1 | -
ETHAt: Ethanolamine transport via diffusion  extracellular | Ethanolamine [extracellular space] <=> Ethanolamine [cytosol] | several | - | - | -
GLCt2: D-glucose transport in via proton symport | D-Glucose [extracellular space] + H+ [extracellular space] => D-Glucose [cytosol] + H+ [cytosol] | several | - | WP_093622048.1 | -
GLYALDt: Glyceraldehyde facilitated diffusion | D-Glyceraldehyde [extracellular space] <=> D-Glyceraldehyde [cytosol] | several | - | WP_093609156.1 | -
GLYCLTt2r: Glycolate transport via proton symport, reversible | Glycolate [extracellular space] + H+ [extracellular space] <=> Glycolate [cytosol] + H+ [cytosol] | several | - | WP_093615833.1 | -
GLYCt: Glycerol transport via channel | Glycerol [cytosol] <=> Glycerol [extracellular space] | several | - | WP_093609156.1 | -
GUAt2r: Guanine reversible transport via proton symport | Guanine [extracellular space] + H+ [extracellular space] => Guanine [cytosol] + H+ [cytosol] | several | - | WP_093620152.1 | -
H2Ot: H2O transport via diffusion | H2O [extracellular space] <=> H2O [cytosol] | several | - | WP_093618513.1 (can also be spontaneous) | -
H2St | Hydrogen sulfide [extracellular space] <=> Hydrogen sulfide [cytosol] | several | - | none (spontaneous) | -
HXANt2r: Hypoxanthine reversible transport via proton symport | H+ [extracellular space] + Hypoxanthine [extracellular space] => H+ [cytosol] + Hypoxanthine [cytosol] | several | - | WP_093620152.1 | -
Kt2r: Potassium reversible transport  via proton symport | H+ [extracellular space] + Potassium [extracellular space] => H+ [cytosol] + Potassium [cytosol] | several | - | WP_093609876.1 or WP_093620628.1 or (WP_093609238.1 and WP_093609876.1) | -
L_LACt2r: L lactate reversible transport via proton symport | H+ [extracellular space] + L-Lactate [extracellular space] <=> H+ [cytosol] + L-Lactate [cytosol] | several | - | WP_093615833.1 | -
MALTTTRabc: Maltotetraose transport via ABC system | ATP [cytosol] + H2O [cytosol] + Maltotetraose [extracellular space] => ADP [cytosol] + H+ [cytosol] + Maltotetraose [cytosol] + Phosphate [cytosol] | several | 3.6.3 | WP_093613886.1 and WP_093621698.1 and WP_093621734.1 | -
NAt3_1: Sodium proton antiporter  HNA is 11 | Sodium [cytosol] + H+ [extracellular space] => H+ [cytosol] + Sodium [extracellular space] | several | - | WP_093614053.1 or WP_093614119.1 or WP_093620463.1 or WP_093620464.1 or WP_093620465.1 or WP_093620468.1 | -
NH4t: Ammonia reversible transport | Ammonium [extracellular space] <=> Ammonium [cytosol] | several | - | WP_093622228.1 (can also be spontaneous) | -
NMNP: NMN permease | NMN [extracellular space] => NMN [cytosol] | several | - | WP_093620175.1 | -
NOt: NO transport (diffusion) | Nitric oxide [extracellular space] <=> Nitric oxide [cytosol] | several | - | - | -
O2t: O2 transport  diffusion | O2 [extracellular space] <=> O2 [cytosol] | several | - | none (spontaneous) | -
ORNt: Ornithine transport via diffusion | Ornithine [extracellular space] <=> Ornithine [cytosol] | several | - | WP_093611369.1 | -
PNTOt2: Pantothenate reversible transport via proton symport | H+ [extracellular space] + (R)-Pantothenate [extracellular space] <=> H+ [cytosol] + (R)-Pantothenate [cytosol] | several | - | WP_093621413.1 | -
PROt2r: L proline reversible transport via proton symport | H+ [extracellular space] + L-Proline [extracellular space] <=> H+ [cytosol] + L-Proline [cytosol] | several | - | WP_093608761.1 or WP_093610969.1 | -
PROt4: Na+/Proline-L symporter | Sodium [extracellular space] + L-Proline [extracellular space] => Sodium [cytosol] + L-Proline [cytosol] | several | - | WP_093608761.1 | -
PYDXNtr: Pyridoxine transport via diffusion | Pyridoxine [extracellular space] <=> Pyridoxine [cytosol] | several | - | - | -
SPMDt3: Spermidine transport out via proton antiport | Spermidine [cytosol] + H+ [extracellular space] => H+ [cytosol] + Spermidine [extracellular space] | several | - | WP_093621624.1 | -
SUCCt2r: Succinate transport via proton symport | H+ [extracellular space] + Succinate [extracellular space] <=> H+ [cytosol] + Succinate [cytosol] | several | - | WP_093609230.1 | -
UREAt: Urea transport via facilitate diffusion | Urea [extracellular space] <=> Urea [cytosol] | several | - | WP_093609156.1 | -
XANt: Xanthine reversible transport | Xanthine [extracellular space] <=> Xanthine [cytosol] | several | - | - | -